MapMan bin: Phytohormone action > signalling peptides > NCRP (non-cysteine-rich-peptide) category > PIP/PIPL-peptide activity > PIP/PIPL-precursor polypeptide
Species: Brachypodium distachyon
Database: MapMan bin assignment (PLAZA 5.0)
Identifier: 11.10.1.1.1
Parent bin: Phytohormone action > signalling peptides > NCRP (non-cysteine-rich-peptide) category > PIP/PIPL-peptide activity

Genes assigned to this bin (13):
Bradi2g05856, Bradi1g35290, Bradi3g48235, Bradi1g49172, Bradi5g14475, LOC104584706, Bradi2g32833, Bradi2g06413, Bradi2g06416, Bradi2g32705, Bradi3g06494, Bradi2g57533, Bradi3g41793
